Folate biosynthesis in Ahniella affigens D13

Genome GCF_003015185.1 (Gammaproteobacteria); 8 of 9 orthologous groups present.

- FolE, GTP cyclohydrolase I (COG0302; EC 3.5.4.16): C7S18_RS19995 (WP_106893226.1, 203 aa)
  GTP + H2O = 7,8-dihydroneopterin 3'-triphosphate + formate + H(+)
- FolE2, GTP cyclohydrolase II (COG1469; EC 3.5.4.16): C7S18_RS13155 (WP_240623893.1, 322 aa)
  GTP + H2O = 7,8-dihydroneopterin 3'-triphosphate + formate + H(+)
- PhoA, Alkaline phosphatase (COG1785; EC 3.1.3.1): C7S18_RS13575 (WP_106892078.1, 424 aa)
  a phosphate monoester + H2O = an alcohol + phosphate
- FolB, Dihydroneopterin aldolase (COG1539; EC 4.1.2.25): C7S18_RS21075 (WP_106893427.1, 119 aa)
  7,8-dihydroneopterin = 6-hydroxymethyl-7,8-dihydropterin + glycolaldehyde
- FolK, 7,8-dihydro-6-hydroxymethylpterin-pyrophosphokinase (COG0801; EC 2.7.6.3): C7S18_RS06520 (WP_106890797.1, 167 aa), C7S18_RS21070 (WP_106893426.1, 163 aa)
  6-hydroxymethyl-7,8-dihydropterin + ATP = (7,8-dihydropterin-6-yl)methyl diphosphate + AMP + H(+)
- FolP, Dihydropteroate synthase (COG0294; EC 2.5.1.15): C7S18_RS15125 (WP_106892356.1, 307 aa)
  (7,8-dihydropterin-6-yl)methyl diphosphate + 4-aminobenzoate = 7,8-dihydropteroate + diphosphate
- FolC, Folylpolyglutamate synthase/Dihydrofolate synthase (COG0285; EC 6.3.2.12;EC 6.3.2.17): C7S18_RS06825 (WP_106890853.1, 429 aa)
  7,8-dihydropteroate + L-glutamate + ATP = 7,8-dihydrofolate + ADP + phosphate + H(+); (6S)-5,6,7,8-tetrahydrofolyl-(gamma-L-Glu)(n) + L-glutamate + ATP = (6S)-5,6,7,8-tetrahydrofolyl-(gamma-L-Glu)(n+1) + ADP + phosphate + H(+)
- FolA, Dihydrofolate reductase (COG0262; EC 1.5.1.3): C7S18_RS06445 (WP_106890786.1, 190 aa), C7S18_RS22625 (WP_240623947.1, 168 aa)
  (6S)-5,6,7,8-tetrahydrofolate + NADP(+) = 7,8-dihydrofolate + NADPH + H(+)
Not found in this genome: NIF3 (COG0327)
